# RNA processing > RNA modification > mRNA methylation > adenosine N6-methylation

Organism: Eragrostis curvula
Source: MapMan bin assignment (PLAZA 5.0)

RNA processing > RNA modification > mRNA methylation > adenosine N6-methylation > adenosine N6-methyltransferase complex (5):
EJB05_05967, EJB05_19472, EJB05_47996, EJB05_08010, EJB05_22147

RNA processing > RNA modification > mRNA methylation > adenosine N6-methylation > E3 ubiquitin ligase (HAKAI) (2):
EJB05_52124, EJB05_23928

Identifier: 16.5.8.1
Parent bin: RNA processing > RNA modification > mRNA methylation
Child terms with annotated genes: RNA processing > RNA modification > mRNA methylation > adenosine N6-methylation > adenosine N6-methyltransferase complex (5); RNA processing > RNA modification > mRNA methylation > adenosine N6-methylation > E3 ubiquitin ligase (HAKAI) (2)
